A KEGG organism pathway
Organism: Brachyspira hyodysenteriae ATCC 27164 (Prokaryotes > Bacteria > Spirochaetota > Brachyspira)
Projected from a reference pathway through KEGG orthologs, so not all of it need apply to this organism.

Reactions
- D-Glucose 1-phosphate => dTDP-glucose. dTTP + D-Glucose 1-phosphate <=> Diphosphate + dTDP-glucose (R02328, EC 2.7.7.24). Catalysed by glucose-1-phosphate thymidylyltransferase: BHYOB78_13360, BHYOB78_04990.
- dTDP-glucose => dTDP-4-oxo-6-deoxy-D-glucose. dTDP-glucose <=> dTDP-4-oxo-6-deoxy-D-glucose + H2O (R06513, EC 4.2.1.46). Catalysed by dTDP-glucose 4,6-dehydratase: BHYOB78_13355.

Compounds on the reference map, across all species
D-Glucose 1-phosphate; dTDP-glucose; dTDP-4-amino-4,6-dideoxy-D-glucose; Acarbose; dTDP-4-oxo-6-deoxy-D-glucose; Validamycin A; 2-epi-5-epi-Valiolone; 2-epi-5-epi-Valiolone 7-phosphate; 5-epi-Valiolone 7-phosphate; 5-epi-Valiolone; 2-Keto-5-epi-valiolone; Valienone; Valienone 7-phosphate; Salbostatin; Cetoniacytone A; Validoxylamine A; alpha-D-Sedoheptulopyranose 7-phosphate; Acarbose 7IV-phosphate; 5-epi-Valiolol 7-phosphate; 1-epi-Valienol 7-phosphate; 1,7-Diphospho-1-epi-valienol; NDP-1-epi-valienol 7-phosphate; dTDP-acarviose-7-phosphate; 1-epi-Valienol 1-phosphate; NDP-1-epi-valienol; Salbostatin 6'-phosphate; Validamine 7-phosphate; Validone 7-phosphate; Validoxylamine A 7'-phosphate; 2-Amino-5-epi-valiolone; 2-Aminovalienone; Cetoniacytone B; Validamycin B; Valienol 1-phosphate; GDP-valienol; Valienol 7-phosphate

This pathway is Acarbose and validamycin biosynthesis - Brachyspira hyodysenteriae ATCC 27164.
KEGG pathway bhd00525
Class: Metabolism > Biosynthesis of other secondary metabolites

Related pathways
- Pentose phosphate pathway; Amino sugar and nucleotide sugar metabolism
